Organism: Vannielia litorea. Proteins placed by automatic annotation (unreviewed entries).

Sub-pathway: 7,8-dihydrofolate from 2-amino-4-hydroxy-6-hydroxymethyl-7,8-dihydropteridine diphosphate and 4-aminobenzoate
Step 1 of 2: dihydropteroate synthase (EC 2.5.1.15). Genes: SAMN05444002_0838 (A0A1N6EIZ5)
  (7,8-dihydropterin-6-yl)methyl diphosphate + 4-aminobenzoate = 7,8-dihydropteroate + diphosphate [RHEA:19949]
Step 2 of 2: tetrahydrofolate synthase (EC 6.3.2.17); dihydrofolate synthase (EC 6.3.2.12). Genes: SAMN05444002_2980 (A0A1N6H1D8)
  (6S)-5,6,7,8-tetrahydrofolyl-(gamma-L-Glu)(n) + L-glutamate + ATP = (6S)-5,6,7,8-tetrahydrofolyl-(gamma-L-Glu)(n+1) + ADP + phosphate + H(+) [RHEA:10580]
  7,8-dihydropteroate + L-glutamate + ATP = 7,8-dihydrofolate + ADP + phosphate + H(+) [RHEA:23584]
  (6R)-5,10-methylenetetrahydrofolyl-(gamma-L-Glu)(n) + L-glutamate + ATP = (6R)-5,10-methylenetetrahydrofolyl-(gamma-L-Glu)(n+1) + ADP + phosphate + H(+) [RHEA:51912]
  10-formyltetrahydrofolyl-(gamma-L-Glu)(n) + L-glutamate + ATP = 10-formyltetrahydrofolyl-(gamma-L-Glu)(n+1) + ADP + phosphate + H(+) [RHEA:51904]

Sub-pathway: 5,6,7,8-tetrahydrofolate from 7,8-dihydrofolate
Step 1 of 1: dihydrofolate reductase (EC 1.5.1.3). Genes: SAMN05444002_0650 (A0A1N6EDY3)
  (6S)-5,6,7,8-tetrahydrofolate + NADP(+) = 7,8-dihydrofolate + NADPH + H(+) [RHEA:15009]

Not placed at a step:
Other members. Genes: SAMN05444002_4070 (A0A1N6IM81)

Pathway: tetrahydrofolate biosynthesis (cofactor biosynthesis) in Vannielia litorea.
